MapMan bin: Amino acid metabolism > biosynthesis > shikimate family > tryptophan > tryptophan synthase heterodimer > subunit beta
Species: Arabidopsis thaliana
Database: MapMan bin assignment (PLAZA 5.0)
Identifier: 4.1.5.3.5.2
Parent bin: Amino acid metabolism > biosynthesis > shikimate family > tryptophan > tryptophan synthase heterodimer

Genes assigned to this bin (2):
- TSB1 (tryptophan synthase beta-subunit 1)
- TSB2 (tryptophan synthase beta-subunit 2)
